AGORA2 Bifidobacterium longum subsp infantis BT1: Folate metabolism
Organism: Bifidobacterium longum subsp infantis BT1
22 reactions and 15 genes.

1. 4-amino-4-deoxychorismate synthase (ADCS), EC 2.6.1.85
   chorismate + L-glutamine -> 4-amino-4-deoxychorismate + L-glutamate  (cytosol)
   Genes: Bifidobacterium_longum_subsp_infantis_BT1__.RAST.CDS.706 or Bifidobacterium_longum_subsp_infantis_BT1__.RAST.CDS.1046

2. 4-aminobenzoate synthase (ADCL), EC 4.1.3.38
   4-amino-4-deoxychorismate -> 4-Aminobenzoate + proton + Pyruvate  (cytosol)
   Genes: Bifidobacterium_longum_subsp_infantis_BT1__.RAST.CDS.1045 or Bifidobacterium_longum_subsp_infantis_BT1__.RAST.CDS.64

3. dihydropteroate synthase (DHPS), EC 2.5.1.15
   2-Amino-4-hydroxy-6-hydroxymethyl-7,8-dihydropteridine + 4-Aminobenzoate -> Dihydropteroate + Water  (cytosol)
   Genes: Bifidobacterium_longum_subsp_infantis_BT1__.RAST.CDS.1224

4. dihydrofolate synthase (DHFS), EC 6.3.2.12
   ATP + Dihydropteroate + L-glutamate -> ADP + 7,8-Dihydrofolate + proton + hydrogenphosphate  (cytosol)
   Genes: Bifidobacterium_longum_subsp_infantis_BT1__.RAST.CDS.1621 and Bifidobacterium_longum_subsp_infantis_BT1__.RAST.CDS.1621

5. dihydrofolate reductase (DHFOR2), EC 1.5.1.3
   7,8-Dihydrofolate + Nicotinamide adenine dinucleotide phosphate <-> Folate + Nicotinamide adenine dinucleotide phosphate - reduced  (cytosol)
   Genes: Bifidobacterium_longum_subsp_infantis_BT1__.RAST.CDS.239

6. Dihydrofolate Reductase (DHFR), EC 1.5.1.3
   7,8-Dihydrofolate + proton + Nicotinamide adenine dinucleotide phosphate - reduced <-> Nicotinamide adenine dinucleotide phosphate + 5,6,7,8-Tetrahydrofolate  (cytosol)
   Genes: Bifidobacterium_longum_subsp_infantis_BT1__.RAST.CDS.239

7. TetrahydrofolateL-glutamate gamma-ligase (ADP-forming) (FPGS_tm), EC 6.3.2.17
   ATP + L-glutamate + 5,6,7,8-Tetrahydrofolate -> ADP + proton + hydrogenphosphate + Tetrahydrofolyl-[Glu](2)  (cytosol)
   Genes: Bifidobacterium_longum_subsp_infantis_BT1__.RAST.CDS.1621 and Bifidobacterium_longum_subsp_infantis_BT1__.RAST.CDS.1621

8. Formate-Tetrahydrofolate Ligase (FTHFL), EC 6.3.2.17
   ATP + Formate + 5,6,7,8-Tetrahydrofolate -> 10-Formyltetrahydrofolate + ADP + hydrogenphosphate  (cytosol)
   Genes: Bifidobacterium_longum_subsp_infantis_BT1__.RAST.CDS.836

9. Folylpolyglutamate Synthetase (10Fthf) (FPGS7), EC 6.3.2.17
   10-Formyltetrahydrofolate + ATP + 4 L-glutamate -> 10-formyltetrahydrofolate-[Glu](5) + ADP + 3 Water + proton + hydrogenphosphate  (cytosol)
   Genes: Bifidobacterium_longum_subsp_infantis_BT1__.RAST.CDS.1621 and Bifidobacterium_longum_subsp_infantis_BT1__.RAST.CDS.1621

10. Methenyltetrahydrofolate Cyclohydrolase (MTHFC), EC 3.5.4.9
   Water + 5,10-Methenyltetrahydrofolate <-> 10-Formyltetrahydrofolate + proton  (cytosol)
   Genes: Bifidobacterium_longum_subsp_infantis_BT1__.RAST.CDS.836 or (Bifidobacterium_longum_subsp_infantis_BT1__.RAST.CDS.2212 and Bifidobacterium_longum_subsp_infantis_BT1__.RAST.CDS.2212)

11. dihydropteroate synthase (FOLD3), EC 2.5.1.15
   2-Amino-4-hydroxy-6-hydroxymethyl-7,8-dihydropteridine diphosphate + 4-Aminobenzoate -> Dihydropteroate + Diphosphate  (cytosol)
   Genes: Bifidobacterium_longum_subsp_infantis_BT1__.RAST.CDS.1224

12. alkaline phosphatase (Dihydroneopterin) (AKP1), EC 3.1.3.1
   7,8-dihydroneopterin 3-triphosphate(4-) + 3 Water -> Dihydroneopterin + 2 proton + 3 hydrogenphosphate  (cytosol)
   Genes: Bifidobacterium_longum_subsp_infantis_BT1__.RAST.CDS.795 or Bifidobacterium_longum_subsp_infantis_BT1__.RAST.CDS.796

13. dihydroneopterin aldolase (DHNPA), EC 4.1.2.25
   Dihydroneopterin -> 2-Amino-4-hydroxy-6-hydroxymethyl-7,8-dihydropteridine + glycolaldehyde  (cytosol)
   Genes: Bifidobacterium_longum_subsp_infantis_BT1__.RAST.CDS.1225

14. 2-amino-4-hydroxy-6-hydroxymethyldihydropteridine diphosphokinase (HPPK), EC 2.7.6.3
   2-Amino-4-hydroxy-6-hydroxymethyl-7,8-dihydropteridine + ATP -> 2-Amino-4-hydroxy-6-hydroxymethyl-7,8-dihydropteridine diphosphate + AMP + proton  (cytosol)
   Genes: Bifidobacterium_longum_subsp_infantis_BT1__.RAST.CDS.1225

15. Meso-diaminopimelate D-dehydrogenase (DAPMDH), EC 1.4.1.16
   meso-2,6-Diaminoheptanedioate + Water + Nicotinamide adenine dinucleotide phosphate <-> proton + L-2-Amino-6-oxopimelate + Nicotinamide adenine dinucleotide phosphate - reduced + Ammonium  (cytosol)

16. 5-Formethyltetrahydrofolate Cyclo-Ligase (FTHFCL), EC 6.3.3.2
   5-formyltetrahydrofolate(2-) + ATP -> ADP + 5,10-Methenyltetrahydrofolate + hydrogenphosphate  (cytosol)
   Genes: Bifidobacterium_longum_subsp_infantis_BT1__.RAST.CDS.356

17. Methylenetetrahydrofolate Dehydrogenase (NADP) (MTHFD), EC 1.5.1.5
   5,10-Methylenetetrahydrofolate + Nicotinamide adenine dinucleotide phosphate <-> 5,10-Methenyltetrahydrofolate + Nicotinamide adenine dinucleotide phosphate - reduced  (cytosol)
   Genes: Bifidobacterium_longum_subsp_infantis_BT1__.RAST.CDS.2212 and Bifidobacterium_longum_subsp_infantis_BT1__.RAST.CDS.2212

18. methylenetetrahydrofolate reductase NADPH2 (METFR), EC 1.5.1.20
   5-Methyltetrahydrofolate + Nicotinamide adenine dinucleotide phosphate <-> 2 proton + 5,10-Methylenetetrahydrofolate + Nicotinamide adenine dinucleotide phosphate - reduced  (cytosol)
   Genes: Bifidobacterium_longum_subsp_infantis_BT1__.RAST.CDS.1982

19. GTP 7, 8-8, 9-Dihydrolase (r0120), EC 3.5.4.16
   GTP + Water -> Formamidopyrimidine nucleoside triphosphate  (cytosol)
   Genes: Bifidobacterium_longum_subsp_infantis_BT1__.RAST.CDS.1223

20. Formamidopyrimidine Nucleoside Triphosphate 7, 8-8, 9-Dihydrolase (r0775), EC 3.5.4.16
   Formamidopyrimidine nucleoside triphosphate + Water -> 2,5-Diaminopyrimidine nucleoside triphosphate + Formate + proton  (cytosol)
   Genes: Bifidobacterium_longum_subsp_infantis_BT1__.RAST.CDS.1223

21. GTP 7, 8-8, 9-Dihydrolase (r0777), EC 3.5.4.16
   2,5-Diaminopyrimidine nucleoside triphosphate -> 2,5-Diamino-6-(5-triphosphoryl-3,4-trihydroxy-2-oxopentyl)- amino-4-oxopyrimidine  (cytosol)
   Genes: Bifidobacterium_longum_subsp_infantis_BT1__.RAST.CDS.1223

22. 2-Amino-4-Hydroxy-6- (Erythro-1, 2, 3-Trihydroxypropyl) Dihydropteridine Triphosphate 7, 8-8, 9-Dihydrolase (r0708), EC 3.5.4.16
   7,8-dihydroneopterin 3-triphosphate(4-) + Water -> 2,5-Diamino-6-(5-triphosphoryl-3,4-trihydroxy-2-oxopentyl)- amino-4-oxopyrimidine  (cytosol)
   Genes: Bifidobacterium_longum_subsp_infantis_BT1__.RAST.CDS.1223

Genes: Bifidobacterium_longum_subsp_infantis_BT1__.RAST.CDS.1045, Bifidobacterium_longum_subsp_infantis_BT1__.RAST.CDS.64, Bifidobacterium_longum_subsp_infantis_BT1__.RAST.CDS.706, Bifidobacterium_longum_subsp_infantis_BT1__.RAST.CDS.1046, Bifidobacterium_longum_subsp_infantis_BT1__.RAST.CDS.795, Bifidobacterium_longum_subsp_infantis_BT1__.RAST.CDS.796, Bifidobacterium_longum_subsp_infantis_BT1__.RAST.CDS.239, Bifidobacterium_longum_subsp_infantis_BT1__.RAST.CDS.1621, Bifidobacterium_longum_subsp_infantis_BT1__.RAST.CDS.1225, Bifidobacterium_longum_subsp_infantis_BT1__.RAST.CDS.1224, Bifidobacterium_longum_subsp_infantis_BT1__.RAST.CDS.356, Bifidobacterium_longum_subsp_infantis_BT1__.RAST.CDS.836, Bifidobacterium_longum_subsp_infantis_BT1__.RAST.CDS.1982, Bifidobacterium_longum_subsp_infantis_BT1__.RAST.CDS.2212, Bifidobacterium_longum_subsp_infantis_BT1__.RAST.CDS.1223